Pathway: Tyrosine metabolism - Halomicronema hongdechloris
KEGG pathway hhg00350
Organism: Halomicronema hongdechloris (Prokaryotes > Bacteria > Cyanobacteriota > Halomicronema)
Projected from a reference pathway through KEGG orthologs, so not all of it need apply to this organism.
Only part of this genome's gene assignments is listed here.
Class: Metabolism > Amino acid metabolism

Reactions
  L-Tyrosine <=> 3-(4-Hydroxyphenyl)pyruvate. L-Tyrosine + 2-Oxoglutarate <=> 3-(4-Hydroxyphenyl)pyruvate + L-Glutamate (R00734, EC 2.6.1.1, 2.6.1.9). Catalysed by aspartate aminotransferase: XM38_047170; histidinol-phosphate aminotransferase: XM38_045240, hisC (XM38_045550).
  3-(4-Hydroxyphenyl)pyruvate => Homogentisate. 3-(4-Hydroxyphenyl)pyruvate + Oxygen <=> Homogentisate + CO2 (R02521, EC 1.13.11.27). Catalysed by 4-hydroxyphenylpyruvate dioxygenase: lly (XM38_029900).
  3,4-Dihydroxyphenylethyleneglycol <=> 3,4-Dihydroxymandelaldehyde. 3,4-Dihydroxyphenylethyleneglycol + NAD+ <=> 3,4-Dihydroxymandelaldehyde + NADH + H+ (R04880, EC 1.1.1.1). Catalysed by acetaldehyde dehydrogenase / alcohol dehydrogenase: adhE (XM38_008890).
